Adenosylcobalamin biosynthesis in Acinetobacter venetianus RAG-1 = CIP 110063

Class: Cofactor biosynthesis. Proteins placed by automatic annotation (unreviewed entries).

Sub-pathway: adenosylcobalamin from cob(II)yrinate a,c-diamide
Step 2 of 7: corrinoid adenosyltransferase (EC 2.5.1.17). Genes: F959_00521 (N9A411)
  2 cob(II)alamin + reduced [electron-transfer flavoprotein] + 2 ATP = 2 adenosylcob(III)alamin + 2 triphosphate + oxidized [electron-transfer flavoprotein] + 3 H(+) [RHEA:28671]
  2 cob(II)yrinate a,c diamide + reduced [electron-transfer flavoprotein] + 2 ATP = 2 adenosylcob(III)yrinate a,c-diamide + 2 triphosphate + oxidized [electron-transfer flavoprotein] + 3 H(+) [RHEA:11528]
Step 5 of 7: adenosylcobinamide-phosphate guanylyltransferase (EC 2.7.7.62); adenosylcobinamide kinase (EC 2.7.1.156). Genes: F959_01857 (N8ZTH4)
  adenosylcob(III)inamide phosphate + GTP + H(+) = adenosylcob(III)inamide-GDP + diphosphate [RHEA:22712]
  adenosylcob(III)inamide + GTP = adenosylcob(III)inamide phosphate + GDP + H(+) [RHEA:15765]
  adenosylcob(III)inamide + ATP = adenosylcob(III)inamide phosphate + ADP + H(+) [RHEA:15769]
Step 7 of 7: adenosylcobinamide-GDP ribazoletransferase (EC 2.7.8.26). Genes: cobS (F959_01861, N8ZZ69)
  alpha-ribazole + adenosylcob(III)inamide-GDP = adenosylcob(III)alamin + GMP + H(+) [RHEA:16049]
  alpha-ribazole 5'-phosphate + adenosylcob(III)inamide-GDP = adenosylcob(III)alamin 5'-phosphate + GMP + H(+) [RHEA:23560]

Sub-pathway: precorrin-2 from uroporphyrinogen III
Step 1 of 1: uroporphyrinogen-III C-methyltransferase (EC 2.1.1.107); precorrin-2 dehydrogenase (EC 1.3.1.76); sirohydrochlorin ferrochelatase (EC 4.99.1.4). Genes: cysG (F959_00346, N8ZXW5)
  uroporphyrinogen III + 2 S-adenosyl-L-methionine = precorrin-2 + 2 S-adenosyl-L-homocysteine + H(+) [RHEA:32459]
  precorrin-2 + NAD(+) = sirohydrochlorin + NADH + 2 H(+) [RHEA:15613]
  siroheme + 2 H(+) = sirohydrochlorin + Fe(2+) [RHEA:24360]
